Purine nucleoside salvage in Muricomes intestini

Class: Purine metabolism. Proteins placed by automatic annotation (unreviewed entries).

Member: purine-nucleoside phosphorylase (EC 2.4.2.1). Genes: EDD59_10760 (A0A4R3K9T5)
  a purine 2'-deoxy-D-ribonucleoside + phosphate = a purine nucleobase + 2-deoxy-alpha-D-ribose 1-phosphate [RHEA:36431]
